Xylene degradation - Ralstonia pseudosolanacearum GMI1000
KEGG pathway rso00622
Organism: Ralstonia pseudosolanacearum GMI1000 (Prokaryotes > Bacteria > Betaproteobacteria > Ralstonia)
Derived from the reference map by orthology, which does not show that the pathway is active here.
Class: Metabolism > Xenobiotics biodegradation and metabolism

[Reactions]
  p-Tolualdehyde => Toluate. p-Tolualdehyde + NADP+ + H2O <=> Toluate + NADPH + H+ (R05289, EC 1.2.1.28). Catalysed by benzaldehyde dehydrogenase (NAD): RSp0229.
  2-Methylbenzaldehyde => o-Toluate. 2-Methylbenzaldehyde + NADP+ + H2O <=> o-Toluate + NADPH + H+ (R05663, EC 1.2.1.28). Catalysed by benzaldehyde dehydrogenase (NAD): RSp0229.
  3-Methylbenzaldehyde => m-Methylbenzoate. 3-Methylbenzaldehyde + NADP+ + H2O <=> m-Methylbenzoate + NADPH + H+ (R05664, EC 1.2.1.28). Catalysed by benzaldehyde dehydrogenase (NAD): RSp0229.
  2,3-Dihydroxy-p-cumate => 2-Hydroxy-3-carboxy-6-oxo-7-methylocta-2,4-dienoate. 2,3-Dihydroxy-p-cumate + Oxygen <=> 2-Hydroxy-3-carboxy-6-oxo-7-methylocta-2,4-dienoate (R05248, EC 1.13.11.-). Catalysed by 2,3-dihydroxy-p-cumate/2,3-dihydroxybenzoate 3,4-dioxygenase: cmtC (RSp0888).
  2-Hydroxy-3-carboxy-6-oxo-7-methylocta-2,4-dienoate => 2-Hydroxy-6-oxo-7-methylocta-2,4-dienoate. 2-Hydroxy-3-carboxy-6-oxo-7-methylocta-2,4-dienoate <=> 2-Hydroxy-6-oxo-7-methylocta-2,4-dienoate + CO2 (R05377, EC 4.1.1.-). Catalysed by HCOMODA/2-hydroxy-3-carboxy-muconic semialdehyde decarboxylase: cmtD (RSp0889).
  2-Hydroxy-2,4-pentadienoate => 4-Hydroxy-2-oxopentanoate. 2-Hydroxy-2,4-pentadienoate + H2O <=> 4-Hydroxy-2-oxopentanoate (R02601, EC 4.2.1.80). Catalysed by 2-keto-4-pentenoate hydratase: putative hydratase/decarboxylase (RSp0891).
  4-Hydroxy-2-oxopentanoate => Pyruvate + Acetaldehyde. Acetaldehyde + Pyruvate <=> 4-Hydroxy-2-oxopentanoate (R00750, EC 4.1.3.39). Catalysed by 4-hydroxy 2-oxovalerate aldolase: dmpG (RSp0895).
  Acetaldehyde <=> Acetyl-CoA. Acetaldehyde + CoA + NAD+ <=> Acetyl-CoA + NADH + H+ (R00228, EC 1.2.1.10). Catalysed by acetaldehyde dehydrogenase: dmpF (RSp0894).
  2-Hydroxy-5-methyl-cis,cis-muconic semialdehyde => 2-Hydroxy-5-methyl-cis,cis-muconate. 2-Hydroxy-5-methyl-cis,cis-muconic semialdehyde + NAD+ + H2O <=> 2-Hydroxy-5-methyl-cis,cis-muconate + NADH + H+ (R05353, EC 1.2.1.85). Catalysed by aminomuconate-semialdehyde/2-hydroxymuconate-6-semialdehyde dehydrogenase: dmpC (RSp0890).
  2-Hydroxy-5-methyl-cis,cis-muconate <=> 2-Oxo-5-methyl-cis-muconate (R05389, EC 5.3.2.6). Catalysed by 4-oxalocrotonate tautomerase: RSc0807, dmpI (RSp0893), RSp1151, RSp1645.
  2-Oxo-5-methyl-cis-muconate => 2-Hydroxy-cis-hex-2,4-dienoate. 2-Oxo-5-methyl-cis-muconate <=> 2-Hydroxy-cis-hex-2,4-dienoate + CO2 (R05374, EC 4.1.1.77). Catalysed by 2-oxo-3-hexenedioate decarboxylase: putative hydratase/decarboxylase (RSp0892).

[Compounds on the reference map, across all species]
Pyruvate; Acetyl-CoA; Acetaldehyde; Propanoyl-CoA; Propanal; 2-Hydroxy-2,4-pentadienoate; Toluate; 2,3-Dihydroxytoluene; 4-Hydroxy-2-oxopentanoate; 2-Hydroxy-6-keto-2,4-heptadienoate; p-Cymene; p-Cumic alcohol; 4-Isopropylbenzaldehyde; p-Cumate; cis-2,3-Dihydroxy-2,3-dihydro-p-cumate; 2,3-Dihydroxy-p-cumate; 2-Hydroxy-3-carboxy-6-oxo-7-methylocta-2,4-dienoate; 2-Hydroxy-6-oxo-7-methylocta-2,4-dienoate; 1,6-Dihydroxy-5-methylcyclohexa-2,4-dienecarboxylate; cis-1,2-Dihydroxy-4-methylcyclohexa-3,5-diene-1-carboxylate; 4-Methylcatechol; 1,2-Dihydroxy-6-methylcyclohexa-3,5-dienecarboxylate; p-Xylene; 4-Methylbenzyl alcohol; p-Tolualdehyde; 2-Hydroxy-5-methyl-cis,cis-muconic semialdehyde; 4-Hydroxy-2-oxohexanoic acid; m-Xylene; 3-Methylbenzaldehyde; m-Methylbenzoate; o-Xylene; 2-Methylbenzyl alcohol; 2-Methylbenzaldehyde; o-Toluate; 3-Methylbenzyl alcohol; 2-Hydroxy-5-methyl-cis,cis-muconate; 2-Oxo-5-methyl-cis-muconate; 2-Hydroxy-cis-hex-2,4-dienoate

[Related pathways]
  Glycolysis / Gluconeogenesis; Citrate cycle (TCA cycle); Toluene degradation; Propanoate metabolism
